A KEGG organism pathway
Organism: Thauera chlorobenzoica (Prokaryotes > Bacteria > Betaproteobacteria > Thauera)
Derived from the reference map by orthology, which does not show that the pathway is active here.

Reactions:
* 1-Acyl-sn-glycerol 3-phosphate => Phosphatidate. Phosphatidate + CoA <=> 1-Acyl-sn-glycerol 3-phosphate + Acyl-CoA (R02241, EC 2.3.1.51). Catalysed by 1-acyl-sn-glycerol-3-phosphate acyltransferase: Tchl_0607, Tchl_0843.
* Acyl phosphate + sn-Glycerol 3-phosphate => 1-Acyl-sn-glycerol 3-phosphate. Acyl phosphate + sn-Glycerol 3-phosphate <=> 1-Acyl-sn-glycerol 3-phosphate + Orthophosphate (R12241, EC 2.3.1.275). Catalysed by acyl phosphate:glycerol-3-phosphate acyltransferase: Tchl_2005.
* 1,2-Diacyl-sn-glycerol => Phosphatidate. ATP + 1,2-Diacyl-sn-glycerol <=> ADP + Phosphatidate (R02240, EC 2.7.1.107). Catalysed by diacylglycerol kinase (ATP): Tchl_2504.
* Acyl-[acyl-carrier protein] => Acyl phosphate. Acyl-[acyl-carrier protein] + Orthophosphate <=> Acyl phosphate + Acyl-carrier protein (R12240, EC 2.3.1.274). Catalysed by phosphate acyltransferase: Tchl_2387.

The pathway described above: Glycerolipid metabolism - Thauera chlorobenzoica
KEGG pathway tcl00561
Class: Metabolism > Lipid metabolism
